Heme O biosynthesis in Cyanobacterium aponinum PCC 10605

Class: Porphyrin-containing compound metabolism. Proteins placed by automatic annotation (unreviewed entries).

Sub-pathway: heme O from protoheme
Step 1 of 1: heme o synthase (EC 2.5.1.141). Genes: ctaB (Cyan10605_1395, K9Z436)
  heme b + (2E,6E)-farnesyl diphosphate + H2O = Fe(II)-heme o + diphosphate [RHEA:28070]
